L-tryptophan biosynthesis in Hymenobacter crusticola

Class: Amino-acid biosynthesis. Proteins placed by automatic annotation (unreviewed entries).

Sub-pathway: L-tryptophan from chorismate
Step 2 of 5: anthranilate phosphoribosyltransferase (EC 2.4.2.18). Genes: trpD (BXP70_17085, A0A243WB66)
  N-(5-phospho-beta-D-ribosyl)anthranilate + diphosphate = 5-phospho-alpha-D-ribose 1-diphosphate + anthranilate [RHEA:11768]
Step 3 of 5: phosphoribosylanthranilate isomerase (EC 5.3.1.24). Genes: trpF (BXP70_17095, A0A243WCY5)
  N-(5-phospho-beta-D-ribosyl)anthranilate = 1-(2-carboxyphenylamino)-1-deoxy-D-ribulose 5-phosphate [RHEA:21540]
Step 4 of 5: indole-3-glycerol-phosphate synthase (EC 4.1.1.48). Genes: BXP70_17090 (A0A243WB56)
  1-(2-carboxyphenylamino)-1-deoxy-D-ribulose 5-phosphate + H(+) = (1S,2R)-1-C-(indol-3-yl)glycerol 3-phosphate + CO2 + H2O [RHEA:23476]
Step 5 of 5: tryptophan synthase (EC 4.2.1.20). Genes: trpA (BXP70_17105, A0A243WAN1), trpB (BXP70_17100, A0A243WAW7)
  (1S,2R)-1-C-(indol-3-yl)glycerol 3-phosphate + L-serine = D-glyceraldehyde 3-phosphate + L-tryptophan + H2O [RHEA:10532]
